Organism: Cellulomonas soli. Proteins placed by automatic annotation (unreviewed entries).

Sub-pathway: L-cysteine from L-homocysteine and L-serine
Step 1 of 2: cystathionine beta-synthase (EC 4.2.1.22). Genes: CSO01_28230 (A0A512PFX8)
  L-homocysteine + L-serine = L,L-cystathionine + H2O [RHEA:10112]

Pathway: L-cysteine biosynthesis (amino-acid biosynthesis) in Cellulomonas soli.
